A KEGG organism pathway
Organism: Pseudomonas nunensis (Prokaryotes > Bacteria > other Gammaproteobacteria > Pseudomonas)
Projected from a reference pathway through KEGG orthologs, so not all of it need apply to this organism.
Only part of this genome's gene assignments is listed here.

## Reactions
Phenol => 4-Hydroxybenzoate. 4-Hydroxybenzoate <=> Phenol + CO2 (R01238, EC 4.1.1.61). Catalysed by flavin prenyltransferase: ubiX (NK667_31455).
Crotonoyl-CoA => (S)-3-Hydroxybutanoyl-CoA. (S)-3-Hydroxybutanoyl-CoA <=> Crotonoyl-CoA + H2O (R03026, EC 4.2.1.17). Catalysed by enoyl-CoA hydratase: NK667_10435.
Benzonitrile => Benzoate. Benzonitrile + 2 H2O <=> Benzoate + Ammonia (R05591, EC 3.5.5.1). Catalysed by nitrilase: NK667_08445, NK667_12155.
Benzamide => Benzoate. Benzamide + H2O <=> Benzoate + Ammonia (R05590, EC 3.5.1.4). Catalysed by amidase: NK667_08060, NK667_14865, NK667_20180.

This pathway is Aminobenzoate degradation - Pseudomonas nunensis.
KEGG pathway pnb00627
Class: Metabolism > Xenobiotics biodegradation and metabolism
